One subsystem of AGORA2 Klebsiella pneumoniae ERR2221121, a genome-scale metabolic model of Klebsiella pneumoniae ERR2221121, version 2.01: 9 reactions and 11 genes.
Reactions are grouped by the subsystem they have in other AGORA2 strains.

1. Acetyl Coenzyme A C-Acetyltransferase, EC 2.3.1.9
   2 Acetyl-CoA <-> Acetoacetyl-CoA + CoA  (cytoplasm)
   Genes: ERR2221121.contigs.RAST.CDS.4625 or ERR2221121.contigs.RAST.CDS.5349 or ERR2221121.contigs.RAST.CDS.3406 or ERR2221121.contigs.RAST.CDS.1352 or ERR2221121.contigs.RAST.CDS.1885 or ERR2221121.contigs.RAST.CDS.3887 or ERR2221121.contigs.RAST.CDS.1885 or ERR2221121.contigs.RAST.CDS.4625 or ERR2221121.contigs.RAST.CDS.3406 or ERR2221121.contigs.RAST.CDS.1352 or ERR2221121.contigs.RAST.CDS.5349
   Rhea 21039; KEGG R00238; MetaNetX MNXR95194

2. anthranilate synthase, EC 4.1.3.27
   chorismate + L-glutamine -> anthranilate + L-glutamate + H+ + Pyruvate  (cytoplasm)
   Genes: ERR2221121.contigs.RAST.CDS.4110 and ERR2221121.contigs.RAST.CDS.4111
   MetaNetX MNXR32743

3. anthranilate phosphoribosyltransferase, EC 2.4.2.18
   anthranilate + 5-Phospho-alpha-D-ribose 1-diphosphate -> Diphosphate + N-(5-Phospho-D-ribosyl)anthranilate  (cytoplasm)
   Genes: ERR2221121.contigs.RAST.CDS.4111
   MetaNetX MNXR68365

4. phosphoribosylanthranilate isomerase, EC 5.3.1.24
   N-(5-Phospho-D-ribosyl)anthranilate <-> 1-(2-Carboxyphenylamino)-1-deoxy-D-ribulose 5-phosphate  (cytoplasm)
   Genes: ERR2221121.contigs.RAST.CDS.4112
   MetaNetX MNXR4422

5. indole-3-glycerol-phosphate synthase, EC 4.1.1.48
   1-(2-Carboxyphenylamino)-1-deoxy-D-ribulose 5-phosphate + H+ -> C-(3-Indolyl)-glycerol 3-phosphate + CO2 + H2O  (cytoplasm)
   Genes: ERR2221121.contigs.RAST.CDS.4112
   MetaNetX MNXR3091

6. tryptophan synthase (indoleglycerol phosphate), EC 4.2.1.20
   C-(3-Indolyl)-glycerol 3-phosphate + L-serine -> Glyceraldehyde 3-phosphate + H2O + L-tryptophan  (cytoplasm)
   Genes: ERR2221121.contigs.RAST.CDS.4113 and ERR2221121.contigs.RAST.CDS.4114
   MetaNetX MNXR7565

7. (1S,2R)-1-C-(indol-3-yl)glycerol 3-phosphate, EC 4.2.1.20
   C-(3-Indolyl)-glycerol 3-phosphate <-> Glyceraldehyde 3-phosphate + Indole  (cytoplasm)
   Genes: ERR2221121.contigs.RAST.CDS.4114 and ERR2221121.contigs.RAST.CDS.4113
   MetaNetX MNXR9546

8. tryptophan synthase (indole), EC 4.2.1.122, 4.2.1.20
   Indole + L-serine -> H2O + L-tryptophan  (cytoplasm)
   Genes: ERR2221121.contigs.RAST.CDS.4113 and ERR2221121.contigs.RAST.CDS.4114

9. anthranilate synthase 2, EC 4.1.3.27
   chorismate + Ammonium -> anthranilate + H2O + H+ + Pyruvate  (cytoplasm)
   Genes: ERR2221121.contigs.RAST.CDS.4111 and ERR2221121.contigs.RAST.CDS.4110
   MetaNetX MNXR81688

Genes: ERR2221121.contigs.RAST.CDS.4625, ERR2221121.contigs.RAST.CDS.5349, ERR2221121.contigs.RAST.CDS.3406, ERR2221121.contigs.RAST.CDS.1352, ERR2221121.contigs.RAST.CDS.1885, ERR2221121.contigs.RAST.CDS.3887, ERR2221121.contigs.RAST.CDS.4111, ERR2221121.contigs.RAST.CDS.4110, ERR2221121.contigs.RAST.CDS.4112, ERR2221121.contigs.RAST.CDS.4113, ERR2221121.contigs.RAST.CDS.4114

Subsystem: Tryptophan metabolism